AGORA2 Megasphaera elsdenii DSM 20460: Galactose metabolism
Organism: Megasphaera elsdenii DSM 20460
3 reactions and 6 genes.
Reactions are grouped by the subsystem they have in other AGORA2 strains.

reaction | equation | compartment | EC | gene rule | PMID
Galactose-1-Phosphate Uridylyltransferase | D-galactopyranose 1-phosphate + H+ + UTP <-> Diphosphate + UDP-D-galactose(2-) | cytoplasm | 2.7.7.10, 2.7.7.64 | g.28311.CDS.1128 | -
UDPglucose 4-Epimerase | UDPglucose <-> UDP-D-galactose(2-) | cytoplasm | 5.1.3.2 | g.28311.CDS.615 or g.28311.CDS.1086 or g.28311.CDS.1225 | -
UTP-Glucose-1-Phosphate Uridylyltransferase | D-Glucose 1-phosphate + H+ + UTP <-> Diphosphate + UDPglucose | cytoplasm | 2.7.7.9 | g.28311.CDS.1543 or g.28311.CDS.116 | -

Genes: g.28311.CDS.1128, g.28311.CDS.1543, g.28311.CDS.116, g.28311.CDS.615, g.28311.CDS.1086, g.28311.CDS.1225